Tetrahydrofolylpolyglutamate biosynthesis in Hydnomerulius pinastri MD-312

Class: Cofactor biosynthesis. Proteins placed by automatic annotation (unreviewed entries).

Other members. Genes: HYDPIDRAFT_182668 (A0A0C9WDM7)
